A KEGG organism pathway
Organism: Varroa destructor (honeybee mite) (Eukaryotes > Animals > other Arthropods > Chelicerates)
Genes are placed on KEGG's reference pathway by orthology. The organism may not use every step.

## Genes
* Rpn3 (111250061): 26S proteasome non-ATPase regulatory subunit 3-like [K03033]
* 111249196: 26S proteasome non-ATPase regulatory subunit 9-like isoform X1 [K06693]
* Rpn5 (111249954): 26S proteasome non-ATPase regulatory subunit 12-like [K03035]
* Rpn6 (111253888): 26S proteasome non-ATPase regulatory subunit 11-like [K03036]
* Rpn7 (111243851): 26S proteasome non-ATPase regulatory subunit 6-like [K03037]
* Rpn8 (111251991): 26S proteasome non-ATPase regulatory subunit 7-like isoform X1 [K03038]
* Rpn9 (111250004): 26S proteasome non-ATPase regulatory subunit 13-like [K03039]
* Rpn11 (111245959): 26S proteasome non-ATPase regulatory subunit 14 [K03030]
* Rpn12 (111248393): 26S proteasome non-ATPase regulatory subunit 8-like [K03031]
* Sem1 (111251004): 26S proteasome complex subunit SEM1-like [K10881]
* Rpn10 (111244209): 26S proteasome non-ATPase regulatory subunit 4-like isoform X1 [K03029]
* Rpn1 (111249827): 26S proteasome non-ATPase regulatory subunit 2-like [K03028]
* Rpn2 (111245936): 26S proteasome non-ATPase regulatory subunit 1-like [K03032]
* 111247836: proteasomal ubiquitin receptor ADRM1-B-like [K06691]
* 111253229: 26S proteasome regulatory subunit 7-like [K03061]
* Rpt1 (111250095): 26S proteasome regulatory subunit 7 [K03061]
* Rpt2 (111245888): 26S proteasome regulatory subunit 4 isoform X1 [K03062]
* Rpt6 (111252996): 26S proteasome regulatory subunit 8 isoform X1 [K03066]
* 111253494: 26S proteasome regulatory subunit 8-like [K03066]
* Rpt4 (111254753): 26S proteasome regulatory subunit 10B [K03064]
* Rpt5 (111251575): 26S proteasome regulatory subunit 6A-B [K03065]
* Rpt3 (111249668): 26S proteasome regulatory subunit 6B [K03063]
* 111253174: proteasome activator complex subunit 3-like isoform X1 [K06698]
* 111250992: proteasome activator complex subunit 3-like isoform X1 [K06698]
* 111244376: proteasome activator complex subunit 4A-like [K06699]
* 111245705: proteasome subunit alpha type-6-like [K02730; EC 3.4.25.1]
* Prosalpha2 (111244230): proteasome subunit alpha type-2-like [K02726; EC 3.4.25.1]
* Prosalpha3 (111253374): proteasome subunit alpha type-4-like [K02728; EC 3.4.25.1]
* 111254933: proteasome subunit alpha type-7-like [K02731; EC 3.4.25.1]
* Prosalpha5 (111247141): proteasome subunit alpha type-5-like [K02729; EC 3.4.25.1]
* 111252844: proteasome subunit alpha type-1-like [K02725; EC 3.4.25.1]
* Prosalpha7 (111250264): proteasome subunit alpha type-3-like [K02727; EC 3.4.25.1]
* 111250682: proteasome subunit beta type-6-like [K02738; EC 3.4.25.1]
* 111242900: proteasome subunit beta type-7-like [K02739; EC 3.4.25.1]
* Prosbeta3 (111244438): proteasome subunit beta type-3-like [K02735; EC 3.4.25.1]
* 111250091: proteasome subunit beta type-2-like [K02734; EC 3.4.25.1]
* 111245409: proteasome subunit beta type-5-like [K02737; EC 3.4.25.1]
* Prosbeta7 (111254478): proteasome subunit beta type-4-like [K02736; EC 3.4.25.1]
* PI31 (111247016): proteasome inhibitor PI31 subunit-like [K06700]
* Pomp (111243291): proteasome maturation protein-like [K11599]

The pathway described above: Proteasome - Varroa destructor (honeybee mite)
KEGG pathway vde03050
Class: Genetic Information Processing > Folding, sorting and degradation
